Organism: Lentzea flaviverrucosa. Proteins placed by automatic annotation (unreviewed entries).

Sub-pathway: (R)-pantoate from 3-methyl-2-oxobutanoate
Step 1 of 2: 3-methyl-2-oxobutanoate hydroxymethyltransferase (EC 2.1.2.11). Genes: panB (SAMN05216195_104625, A0A1H9N2X9)
  (6R)-5,10-methylene-5,6,7,8-tetrahydrofolate + 3-methyl-2-oxobutanoate + H2O = 2-dehydropantoate + (6S)-5,6,7,8-tetrahydrofolate [RHEA:11824]

Sub-pathway: beta-alanine from L-aspartate
Step 1 of 1: aspartate 1-decarboxylase (EC 4.1.1.11). Genes: panD (SAMN05216195_113199, A0A1H9X5M1)
  L-aspartate + H(+) = beta-alanine + CO2 [RHEA:19497]

Sub-pathway: (R)-pantothenate from (R)-pantoate and beta-alanine
Step 1 of 1: pantoate--beta-alanine ligase (AMP-forming) (EC 6.3.2.1). Genes: panC (SAMN05216195_113198, A0A1H9X5L3)
  (R)-pantoate + beta-alanine + ATP = (R)-pantothenate + AMP + diphosphate + H(+) [RHEA:10912]

Pathway: (R)-pantothenate biosynthesis (cofactor biosynthesis) in Lentzea flaviverrucosa.
